A KEGG organism pathway
Organism: Ruditapes philippinarum (Manila clam) (Eukaryotes > Animals > other Protostomes > Mollusks)
The steps and any description are KEGG's general ones. This genome's genes are matched to them by orthology.

Interactions and regulation (reference wiring, genes placed by orthology):
  Key: -> activation, -| inhibition, => induced expression, =| repressed expression, --- binding, -+- dissociation, ..> indirect effect, -/- lost interaction, ... state change.
  132723200 [iscS] -> 132718655 [TST] group (132718655 [TST], 132719822 [TST], 132731178 [TST], 132731188 [TST], 132731199 [TST], 132737931 [TST], 132740104 [TST], 132748192 [TST])
  132718655 [TST] group -> 132745538 [MOCS3]
  132723204 [CTU1] -> 132754012 [CTU2]
  132723200 [iscS] -> 132745538 [MOCS3]
  132736701 [URM1] -> 132745538 [MOCS3]
  132730204 [MOCS2B] --- 132745538 [MOCS3]

Genes:
  132723200: cysteine desulfurase-like isoform X1 [K04487; EC 2.8.1.7]
  132718655: thiosulfate sulfurtransferase-like [K01011; EC 2.8.1.1, 2.8.1.2]
  132719822: thiosulfate sulfurtransferase-like [K01011; EC 2.8.1.1, 2.8.1.2]
  132731178: thiosulfate sulfurtransferase-like [K01011; EC 2.8.1.1, 2.8.1.2]
  132731188: thiosulfate sulfurtransferase-like [K01011; EC 2.8.1.1, 2.8.1.2]
  132731199: thiosulfate sulfurtransferase-like isoform X1 [K01011; EC 2.8.1.1, 2.8.1.2]
  132737931: 3-mercaptopyruvate sulfurtransferase-like [K01011; EC 2.8.1.1, 2.8.1.2]
  132740104: thiosulfate sulfurtransferase-like [K01011; EC 2.8.1.1, 2.8.1.2]
  132748192: thiosulfate sulfurtransferase-like [K01011; EC 2.8.1.1, 2.8.1.2]
  132736701: ubiquitin-related modifier 1-like [K12161]
  132745538: adenylyltransferase and sulfurtransferase MOCS3-like [K11996; EC 2.7.7.80, 2.8.1.11]
  132723204: cytoplasmic tRNA 2-thiolation protein 1-like [K14168; EC 2.7.7.-]
  132754012: cytoplasmic tRNA 2-thiolation protein 2-B-like [K14169]
  132730204: molybdopterin synthase catalytic subunit-like [K03635; EC 2.8.1.12]

This pathway is Sulfur relay system - Ruditapes philippinarum (Manila clam).
KEGG pathway rphi04122
Class: Genetic Information Processing > Folding, sorting and degradation

Ubiquitin and ubiquitin-like proteins (Ubls) are signalling messengers that control many cellular functions, such as cell proliferation, apoptosis, and DNA repair. It is suggested that Ub-protein modification evolved from prokaryotic sulfurtransfer systems. Molybdenum cofactor (Moco) and thiamin are sulfur-containing cofactors whose biosynthesis includes a key sulfur transfer step that uses unique sulfur carrier proteins, MoaD and ThiS. Ubiquitin, MoaD, and ThiS are all structurally related proteins whose C-termini are activated through adenylation by homologous E1-like enzymes. s2T biosynthesis may share similar chemistry with Moco and thiamin synthesis. In Saccharomyces cerevisiae, Urm1 and Uba4 function as part of a ubl protein conjugation system, though they have sequence homology to bacterial sulfur-transfer enzymes and the ability to function in sulfur transfer.
